Pathway: Terpenoid backbone biosynthesis - Cytobacillus sp. BC1816
KEGG pathway cyx00900
Organism: Cytobacillus sp. BC1816 (Prokaryotes > Bacteria > Bacilli > Cytobacillus)
Genes are placed on KEGG's reference pathway by orthology. The organism may not use every step.
Only part of this genome's gene assignments is listed here.
Class: Metabolism > Metabolism of terpenoids and polyketides

Reactions:
* 2-C-Methyl-D-erythritol 2,4-cyclodiphosphate => 1-Hydroxy-2-methyl-2-butenyl 4-diphosphate. 2-C-Methyl-D-erythritol 2,4-cyclodiphosphate + 2 Reduced ferredoxin <=> 1-Hydroxy-2-methyl-2-butenyl 4-diphosphate + H2O + 2 Oxidized ferredoxin (R08689, EC 1.17.7.1). Catalysed by (E)-4-hydroxy-3-methylbut-2-enyl-diphosphate synthase: ispG (ACR42H_20555).
* 2-C-Methyl-D-erythritol 2,4-cyclodiphosphate => 1-Hydroxy-2-methyl-2-butenyl 4-diphosphate. 1-Hydroxy-2-methyl-2-butenyl 4-diphosphate + H2O + Oxidized flavodoxin <=> 2-C-Methyl-D-erythritol 2,4-cyclodiphosphate + Reduced flavodoxin (R10859, EC 1.17.7.3). Catalysed by (E)-4-hydroxy-3-methylbut-2-enyl-diphosphate synthase: ispG.
